Clusters of the STRING functional association network
Organism: Phaseolus vulgaris
Each line gives the genes, then the name.

V7B162_PHAVU, V7BBR2_PHAVU, V7BED5_PHAVU, V7BH62_PHAVU, V7BJZ9_PHAVU, V7BSR2_PHAVU, V7C6E9_PHAVU, V7CBC5_PHAVU, V7CCK5_PHAVU, V7CCP8_PHAVU, V7CD62_PHAVU, V7CHK8_PHAVU, V7CJV6_PHAVU, V7CQ60_PHAVU -> GDSL-like Lipase/Acylhydrolase, and Eukaryotic cytochrome b561
V7B162_PHAVU, V7BBR2_PHAVU, V7BJZ9_PHAVU, V7CBC5_PHAVU, V7CCK5_PHAVU, V7CD62_PHAVU, V7CHK8_PHAVU, V7CJV6_PHAVU -> Mixed, incl. Short-chain carboxylesterase activity, and Eukaryotic cytochrome b561
V7AFN7_PHAVU, V7AIQ4_PHAVU, V7ANK6_PHAVU, V7AQP5_PHAVU, V7B5D3_PHAVU, V7BGQ8_PHAVU, V7BHI9_PHAVU, V7BJ22_PHAVU, V7BMS5_PHAVU, V7BPQ9_PHAVU, V7BT64_PHAVU, V7BZQ0_PHAVU, V7C1J7_PHAVU, V7C4J1_PHAVU, V7C743_PHAVU, V7C8B2_PHAVU, V7CET6_PHAVU, V7CR84_PHAVU, V7CUK3_PHAVU, V7D0X3_PHAVU, V7D275_PHAVU -> Mixed, incl. Glycosyl hydrolase family 100, and Adenylate cyclase-activating G protein-coupled receptor signaling pathway
V7AIQ4_PHAVU, V7ANK6_PHAVU, V7AQP5_PHAVU, V7BGQ8_PHAVU, V7BJ22_PHAVU, V7BMS5_PHAVU, V7BT64_PHAVU, V7BZQ0_PHAVU, V7C1J7_PHAVU, V7C4J1_PHAVU, V7C743_PHAVU, V7C8B2_PHAVU, V7CR84_PHAVU, V7D275_PHAVU -> Glycosyl hydrolase family 100, and Adenylate cyclase-activating G protein-coupled receptor signaling pathway
V7AQP5_PHAVU, V7BJ22_PHAVU, V7BZQ0_PHAVU, V7C1J7_PHAVU, V7C4J1_PHAVU, V7C743_PHAVU -> Alkaline and neutral invertase, and GDSL lipase/esterase
V7BHI9_PHAVU, V7BPQ9_PHAVU, V7CET6_PHAVU, V7CUK3_PHAVU, V7D0X3_PHAVU -> Mixed, incl. SGNH hydrolase-type esterase domain, and Reverse transcriptase zinc-binding domain
V7AKS6_PHAVU, V7AZE8_PHAVU, V7BFU9_PHAVU, V7BUB8_PHAVU, V7CKC2_PHAVU, V7CPU5_PHAVU -> SUN domain-containing Suco/Slp1-like, and Tapt1 family
PvCBL1, CaM, T2DPN9_PHAVU, V7ADW7_PHAVU, V7AJ14_PHAVU, V7AK75_PHAVU, V7AL47_PHAVU, V7AT77_PHAVU, V7ATZ7_PHAVU, V7AVF4_PHAVU, V7AY40_PHAVU, V7AZD1_PHAVU, V7AZR2_PHAVU, V7B9V8_PHAVU, V7BBX0_PHAVU, V7BC53_PHAVU, V7BD65_PHAVU, V7BF97_PHAVU, V7BG19_PHAVU, V7BGM6_PHAVU, V7BI94_PHAVU, V7BII6_PHAVU, V7BMS8_PHAVU, V7BP58_PHAVU, V7BQ69_PHAVU, V7BQX5_PHAVU, V7BR87_PHAVU, V7BTT2_PHAVU, V7BWC9_PHAVU, V7C144_PHAVU, V7CCW6_PHAVU, V7CEI9_PHAVU, V7CHD4_PHAVU, V7CHK6_PHAVU, V7CIG5_PHAVU, V7CLA3_PHAVU, V7CMK3_PHAVU, V7CQY1_PHAVU, V7CSR3_PHAVU, V7CT13_PHAVU, V7CTG3_PHAVU, V7CUY9_PHAVU, V7CVU3_PHAVU, V7CW07_PHAVU, V7CW28_PHAVU, V7CWG3_PHAVU, V7CWJ9_PHAVU, V7CY58_PHAVU -> Cilium Assembly, and Actin, conserved site
V7ADW7_PHAVU, V7AJ14_PHAVU, V7AK75_PHAVU, V7AL47_PHAVU, V7AT77_PHAVU, V7ATZ7_PHAVU, V7AVF4_PHAVU, V7AY40_PHAVU, V7AZR2_PHAVU, V7B9V8_PHAVU, V7BBX0_PHAVU, V7BC53_PHAVU, V7BD65_PHAVU, V7BF97_PHAVU, V7BI94_PHAVU, V7BMS8_PHAVU, V7BP58_PHAVU, V7C144_PHAVU, V7CCW6_PHAVU, V7CEI9_PHAVU, V7CHD4_PHAVU, V7CHK6_PHAVU, V7CLA3_PHAVU, V7CMK3_PHAVU, V7CQY1_PHAVU, V7CSR3_PHAVU, V7CT13_PHAVU, V7CTG3_PHAVU, V7CUY9_PHAVU, V7CVU3_PHAVU, V7CW07_PHAVU, V7CWJ9_PHAVU -> Mixed, incl. Tubulin, and Microtubule plus-end binding
V7ADW7_PHAVU, V7AK75_PHAVU, V7ATZ7_PHAVU, V7AVF4_PHAVU, V7AY40_PHAVU, V7AZR2_PHAVU, V7B9V8_PHAVU, V7BBX0_PHAVU, V7BC53_PHAVU, V7BD65_PHAVU, V7BF97_PHAVU, V7BP58_PHAVU, V7C144_PHAVU, V7CCW6_PHAVU, V7CEI9_PHAVU, V7CHK6_PHAVU, V7CLA3_PHAVU, V7CMK3_PHAVU, V7CQY1_PHAVU, V7CSR3_PHAVU, V7CT13_PHAVU, V7CTG3_PHAVU, V7CUY9_PHAVU, V7CVU3_PHAVU, V7CW07_PHAVU -> Tubulin, and Microtubule plus-end binding
V7AK75_PHAVU, V7ATZ7_PHAVU, V7AVF4_PHAVU, V7AY40_PHAVU, V7B9V8_PHAVU, V7BC53_PHAVU, V7BD65_PHAVU, V7BF97_PHAVU, V7C144_PHAVU, V7CEI9_PHAVU, V7CHK6_PHAVU, V7CLA3_PHAVU, V7CMK3_PHAVU, V7CQY1_PHAVU, V7CT13_PHAVU, V7CTG3_PHAVU, V7CUY9_PHAVU, V7CVU3_PHAVU, V7CW07_PHAVU -> Tubulin, and Microtubule plus-end binding
V7AK75_PHAVU, V7AVF4_PHAVU, V7AY40_PHAVU, V7B9V8_PHAVU, V7BC53_PHAVU, V7BD65_PHAVU, V7BF97_PHAVU, V7CHK6_PHAVU, V7CMK3_PHAVU, V7CT13_PHAVU, V7CTG3_PHAVU, V7CUY9_PHAVU -> Tubulin, and Microtubule plus-end binding
V7AY40_PHAVU, V7BC53_PHAVU, V7BD65_PHAVU, V7BF97_PHAVU, V7CMK3_PHAVU, V7CT13_PHAVU -> Beta tubulin, autoregulation binding site, and Microtubule plus-end binding
V7ATZ7_PHAVU, V7C144_PHAVU, V7CEI9_PHAVU, V7CLA3_PHAVU, V7CQY1_PHAVU, V7CVU3_PHAVU, V7CW07_PHAVU -> Centrosome localization, and Tubulin
V7AJ14_PHAVU, V7AL47_PHAVU, V7AT77_PHAVU, V7BI94_PHAVU, V7BMS8_PHAVU, V7CHD4_PHAVU -> Mixed, incl. CFA20 domain, and Nucleoside diphosphate kinase
CaM, T2DPN9_PHAVU, V7AZD1_PHAVU, V7BG19_PHAVU, V7BGM6_PHAVU, V7BII6_PHAVU, V7BQ69_PHAVU, V7BQX5_PHAVU, V7BR87_PHAVU, V7BTT2_PHAVU, V7BWC9_PHAVU, V7CIG5_PHAVU, V7CW28_PHAVU, V7CWG3_PHAVU -> Mixed, incl. Actin, conserved site, and Detection of calcium ion
CaM, V7AZD1_PHAVU, V7BQ69_PHAVU, V7BQX5_PHAVU, V7BTT2_PHAVU, V7BWC9_PHAVU, V7CIG5_PHAVU -> Mixed, incl. Actin, conserved site, and Dynein light chain, type 1/2, conserved site
T2DPN9_PHAVU, V7BG19_PHAVU, V7BII6_PHAVU, V7BR87_PHAVU, V7CWG3_PHAVU -> Actin, conserved site, and Detection of calcium ion
V7AI56_PHAVU, V7AIA6_PHAVU, V7AMY9_PHAVU, V7ANS9_PHAVU, V7AX78_PHAVU, V7B226_PHAVU, V7B389_PHAVU, V7BIE4_PHAVU, V7BPZ1_PHAVU, V7BQ97_PHAVU, V7BQJ0_PHAVU, V7BQK0_PHAVU, V7BSP7_PHAVU, V7BWL9_PHAVU, V7BX75_PHAVU, V7BXF7_PHAVU, V7C0W4_PHAVU, V7C7J2_PHAVU, V7C8S0_PHAVU, V7CCH2_PHAVU, V7CDB0_PHAVU, V7CGQ3_PHAVU, V7CN53_PHAVU, V7CSS4_PHAVU, V7CT07_PHAVU, V7CT23_PHAVU, V7CVN1_PHAVU, V7CZR6_PHAVU -> Mixed, incl. Dynein complex, and Calcium-binding protein KIC/PBP1/KRP1
V7AIA6_PHAVU, V7AMY9_PHAVU, V7AX78_PHAVU, V7B226_PHAVU, V7B389_PHAVU, V7BPZ1_PHAVU, V7BQ97_PHAVU, V7BQJ0_PHAVU, V7BQK0_PHAVU, V7BSP7_PHAVU, V7BX75_PHAVU, V7BXF7_PHAVU, V7C0W4_PHAVU, V7C7J2_PHAVU, V7C8S0_PHAVU, V7CDB0_PHAVU, V7CGQ3_PHAVU, V7CSS4_PHAVU, V7CT07_PHAVU, V7CZR6_PHAVU -> Dynein complex, and Calcium-binding protein KIC/PBP1/KRP1
V7AMY9_PHAVU, V7AX78_PHAVU, V7B226_PHAVU, V7BPZ1_PHAVU, V7BQ97_PHAVU, V7BQJ0_PHAVU, V7BX75_PHAVU, V7BXF7_PHAVU, V7C0W4_PHAVU, V7C7J2_PHAVU, V7C8S0_PHAVU, V7CDB0_PHAVU, V7CSS4_PHAVU, V7CZR6_PHAVU -> Mixed, incl. Dynein complex, and Microtubule sliding
V7AX78_PHAVU, V7B226_PHAVU, V7BQ97_PHAVU, V7BQJ0_PHAVU, V7CDB0_PHAVU, V7CZR6_PHAVU -> Mixed, incl. Microtubule sliding, and Dynein light chain, type 1/2, conserved site
V7ANS9_PHAVU, V7BIE4_PHAVU, V7BWL9_PHAVU, V7CCH2_PHAVU, V7CN53_PHAVU -> Dynein light chain type 1, and Plus-end-directed microtubule motor activity
C9E9M0_PHAVU, RbohB, V7AGG9_PHAVU, V7AU32_PHAVU, V7AV00_PHAVU, V7AW75_PHAVU, V7AY62_PHAVU, V7B0E8_PHAVU, V7B1S9_PHAVU, V7B2D6_PHAVU, V7B383_PHAVU, V7B5Z3_PHAVU, V7B8X7_PHAVU, V7B9E6_PHAVU, V7BAK1_PHAVU, V7BDM2_PHAVU, V7BH71_PHAVU, V7BHE2_PHAVU, V7BIA6_PHAVU, V7BII1_PHAVU, V7BJZ6_PHAVU, V7BK99_PHAVU, V7BKE1_PHAVU, V7BLI9_PHAVU, V7BPG4_PHAVU, V7BSE1_PHAVU, V7BTD1_PHAVU, V7BV73_PHAVU, V7BWV3_PHAVU, V7BYH9_PHAVU, V7C8C5_PHAVU, V7CB32_PHAVU, V7CBJ3_PHAVU, V7CCX5_PHAVU, V7CD72_PHAVU, V7CDW3_PHAVU, V7CEC4_PHAVU, V7CF95_PHAVU, V7CHB4_PHAVU, V7CHI7_PHAVU, V7CJ46_PHAVU, V7CJZ6_PHAVU, V7CKU1_PHAVU, V7CME5_PHAVU, V7CNZ3_PHAVU, V7CPP5_PHAVU, V7CRE5_PHAVU, V7CSX7_PHAVU, V7CTE7_PHAVU, V7CTL0_PHAVU, V7CTY0_PHAVU, V7CXX9_PHAVU, V7CYC8_PHAVU, V7CYU9_PHAVU, V7CYZ4_PHAVU, V7D011_PHAVU, PHAVU_L002000g -> EF-hand, calcium binding motif, and NADPH oxidase Respiratory burst
C9E9M0_PHAVU, RbohB, V7AGG9_PHAVU, V7AU32_PHAVU, V7AV00_PHAVU, V7AW75_PHAVU, V7AY62_PHAVU, V7B0E8_PHAVU, V7B1S9_PHAVU, V7B2D6_PHAVU, V7B383_PHAVU, V7B5Z3_PHAVU, V7B8X7_PHAVU, V7B9E6_PHAVU, V7BAK1_PHAVU, V7BDM2_PHAVU, V7BH71_PHAVU, V7BHE2_PHAVU, V7BII1_PHAVU, V7BJZ6_PHAVU, V7BK99_PHAVU, V7BKE1_PHAVU, V7BLI9_PHAVU, V7BPG4_PHAVU, V7BSE1_PHAVU, V7BTD1_PHAVU, V7BV73_PHAVU, V7BWV3_PHAVU, V7BYH9_PHAVU, V7C8C5_PHAVU, V7CB32_PHAVU, V7CBJ3_PHAVU, V7CD72_PHAVU, V7CDW3_PHAVU, V7CEC4_PHAVU, V7CF95_PHAVU, V7CHB4_PHAVU, V7CHI7_PHAVU, V7CJ46_PHAVU, V7CJZ6_PHAVU, V7CKU1_PHAVU, V7CME5_PHAVU, V7CNZ3_PHAVU, V7CPP5_PHAVU, V7CRE5_PHAVU, V7CTY0_PHAVU, V7CXX9_PHAVU, V7CYU9_PHAVU, V7CYZ4_PHAVU, V7D011_PHAVU, PHAVU_L002000g -> EF-hand, calcium binding motif, and NADPH oxidase Respiratory burst
C9E9M0_PHAVU, RbohB, V7AGG9_PHAVU, V7AW75_PHAVU, V7B2D6_PHAVU, V7B5Z3_PHAVU, V7B8X7_PHAVU, V7BAK1_PHAVU, V7BDM2_PHAVU, V7BH71_PHAVU, V7BHE2_PHAVU, V7BII1_PHAVU, V7BJZ6_PHAVU, V7BLI9_PHAVU, V7BPG4_PHAVU, V7BTD1_PHAVU, V7BYH9_PHAVU, V7C8C5_PHAVU, V7CB32_PHAVU, V7CD72_PHAVU, V7CEC4_PHAVU, V7CHI7_PHAVU, V7CJZ6_PHAVU, V7CKU1_PHAVU, V7CME5_PHAVU, V7CNZ3_PHAVU, V7CPP5_PHAVU, V7CRE5_PHAVU, V7CYU9_PHAVU, V7D011_PHAVU -> NADPH oxidase Respiratory burst, and Calcium-dependent protein kinase activity
V7AGG9_PHAVU, V7AW75_PHAVU, V7B2D6_PHAVU, V7B5Z3_PHAVU, V7BDM2_PHAVU, V7BH71_PHAVU, V7BHE2_PHAVU, V7BII1_PHAVU, V7BJZ6_PHAVU, V7BTD1_PHAVU, V7BYH9_PHAVU, V7C8C5_PHAVU, V7CB32_PHAVU, V7CD72_PHAVU, V7CEC4_PHAVU, V7CJZ6_PHAVU, V7CKU1_PHAVU, V7CME5_PHAVU, V7CNZ3_PHAVU, V7CPP5_PHAVU, V7CRE5_PHAVU, V7CYU9_PHAVU, V7D011_PHAVU -> NADPH oxidase Respiratory burst, and Calcium-dependent protein kinase activity
V7AGG9_PHAVU, V7AW75_PHAVU, V7B5Z3_PHAVU, V7BDM2_PHAVU, V7BHE2_PHAVU, V7BYH9_PHAVU, V7C8C5_PHAVU, V7CB32_PHAVU, V7CD72_PHAVU, V7CEC4_PHAVU, V7CJZ6_PHAVU, V7CKU1_PHAVU, V7CME5_PHAVU, V7CNZ3_PHAVU, V7CPP5_PHAVU, V7CRE5_PHAVU, V7CYU9_PHAVU -> NADPH oxidase Respiratory burst, and Calcium-dependent protein kinase activity
V7AGG9_PHAVU, V7B5Z3_PHAVU, V7BDM2_PHAVU, V7BHE2_PHAVU, V7BYH9_PHAVU, V7C8C5_PHAVU, V7CB32_PHAVU, V7CEC4_PHAVU, V7CJZ6_PHAVU, V7CME5_PHAVU, V7CNZ3_PHAVU, V7CPP5_PHAVU -> NADPH oxidase Respiratory burst, and Calcium-dependent protein kinase activity
V7BDM2_PHAVU, V7CB32_PHAVU, V7CEC4_PHAVU, V7CJZ6_PHAVU, V7CME5_PHAVU, V7CPP5_PHAVU -> NADPH oxidase Respiratory burst, and Calcium-dependent protein kinase activity
V7AW75_PHAVU, V7CD72_PHAVU, V7CKU1_PHAVU, V7CRE5_PHAVU, V7CYU9_PHAVU -> NADPH oxidase Respiratory burst, and Calcium-dependent protein kinase activity
V7AU32_PHAVU, V7AY62_PHAVU, V7B1S9_PHAVU, V7B383_PHAVU, V7B9E6_PHAVU, V7BK99_PHAVU, V7BKE1_PHAVU, V7BSE1_PHAVU, V7BV73_PHAVU, V7CDW3_PHAVU, V7CF95_PHAVU, V7CHB4_PHAVU, V7CJ46_PHAVU, V7CTY0_PHAVU, V7CXX9_PHAVU, V7CYZ4_PHAVU -> Smooth Muscle Contraction, and EF-hand, calcium binding motif
V7AU32_PHAVU, V7B383_PHAVU, V7BK99_PHAVU, V7BKE1_PHAVU, V7BV73_PHAVU, V7CF95_PHAVU, V7CHB4_PHAVU, V7CJ46_PHAVU, V7CTY0_PHAVU, V7CYZ4_PHAVU -> Mixed, incl. Smooth Muscle Contraction, and Protein MAINTENANCE OF MERISTEMS-like
V7AU32_PHAVU, V7BK99_PHAVU, V7BKE1_PHAVU, V7CHB4_PHAVU, V7CTY0_PHAVU -> Smooth Muscle Contraction, and Protein MAINTENANCE OF MERISTEMS-like
V7CCX5_PHAVU, V7CSX7_PHAVU, V7CTE7_PHAVU, V7CTL0_PHAVU, V7CYC8_PHAVU -> Mixed, incl. Flavonol metabolic process, and MYB-like transcription factor EOBI/EOBII-like, plant
V7ADQ6_PHAVU, V7AEL0_PHAVU, V7ALV1_PHAVU, V7AMP7_PHAVU, V7APD1_PHAVU, V7AQW5_PHAVU, V7B5P9_PHAVU, V7BGY0_PHAVU, V7BHP4_PHAVU, V7BK45_PHAVU, V7BKA2_PHAVU, V7BL91_PHAVU, V7BMM5_PHAVU, V7BQA7_PHAVU, V7BQF5_PHAVU, V7BWD8_PHAVU, V7BZN5_PHAVU, V7C4N6_PHAVU, V7C7F3_PHAVU, V7CCQ3_PHAVU, V7CDU2_PHAVU, V7CG17_PHAVU, V7CJM7_PHAVU, V7CLK3_PHAVU, V7CQI3_PHAVU, V7CRR4_PHAVU, V7CSI6_PHAVU, V7CT22_PHAVU, V7CT80_PHAVU, V7CVN7_PHAVU, V7CWB7_PHAVU, V7CWF2_PHAVU, V7CZI7_PHAVU -> RHO GTPases Activate WASPs and WAVEs, and SH3 domain binding
V7ALV1_PHAVU, V7AMP7_PHAVU, V7AQW5_PHAVU, V7BGY0_PHAVU, V7BKA2_PHAVU, V7BL91_PHAVU, V7BZN5_PHAVU, V7CCQ3_PHAVU, V7CDU2_PHAVU, V7CLK3_PHAVU, V7CQI3_PHAVU, V7CRR4_PHAVU, V7CT22_PHAVU, V7CT80_PHAVU, V7CVN7_PHAVU, V7CWF2_PHAVU, V7CZI7_PHAVU -> Arp2/3 complex-mediated actin nucleation
V7ALV1_PHAVU, V7AMP7_PHAVU, V7AQW5_PHAVU, V7BKA2_PHAVU, V7BL91_PHAVU, V7BZN5_PHAVU, V7CCQ3_PHAVU, V7CDU2_PHAVU, V7CQI3_PHAVU, V7CT80_PHAVU, V7CVN7_PHAVU -> Arp2/3 complex-mediated actin nucleation
V7ALV1_PHAVU, V7AMP7_PHAVU, V7BZN5_PHAVU, V7CCQ3_PHAVU, V7CDU2_PHAVU -> Arp2/3 protein complex
V7ADQ6_PHAVU, V7AEL0_PHAVU, V7APD1_PHAVU, V7BHP4_PHAVU, V7BK45_PHAVU, V7BMM5_PHAVU, V7BQA7_PHAVU, V7BQF5_PHAVU, V7C4N6_PHAVU, V7C7F3_PHAVU, V7CJM7_PHAVU, V7CSI6_PHAVU -> Signaling by VEGF, and SH3 domain binding
